Gut microbiome atlas model msp_0137: Ascorbate and aldarate metabolism
Organism: unclassified Prevotella (metagenomic species pangenome msp_0137)
5 reactions.
The model file names no subsystems; reactions are grouped by the subsystem or pathway that their identifiers have in BiGG, VMH, KEGG or MetaCyc, so a group may be only a fragment of its pathway.

- H2O + L-Arabinono-1,4-lactone => H+ + L-Arabinonate in the cytosol. L-Arabinono-1,4-lactone lactonohydrolase (EC 3.1.1.15), no gene assigned.
- H2O + L-Gulonolactone => H+ + Gulonate in the cytosol. L-Gulono-1,4-lactone lactonohydrolase (EC 3.1.1.17, 3.1.1.25), no gene assigned.
- H2O + Dehydroascorbate => H+ + 2,3-Dioxo-L-gulonate in the cytosol. L-Dehydroascorbate lactonohydrolase (EC 3.1.1.17), no gene assigned.
- H2O + L-Galactose 1-phosphate => Phosphate + H+ + L-Galactose in the cytosol. rxn07489 (EC 3.1.3.-), no gene assigned.
- NAD + L-Galactose <=> NADH + H+ + L-Galactono-1,4-lactone in the cytosol. rxn07490 (EC 1.1.1.122), no gene assigned.